Pathway: Glycosphingolipid biosynthesis - ganglio series - Prunus dulcis (almond)
KEGG pathway pdul00604
Organism: Prunus dulcis (almond) (Eukaryotes > Plants > Eudicots > Rose family)
Projected from a reference pathway through KEGG orthologs, so not all of it need apply to this organism.
Only part of this genome's gene assignments is listed here.
Class: Metabolism > Glycan biosynthesis and metabolism

Reactions:
GM1 => GM2. GM1 + H2O <=> GM2 + D-Galactose (R06010, EC 3.2.1.23). Catalysed by beta-galactosidase: 117621524.
GM2 => GM3. GM2 + H2O <=> GM3 + N-Acetyl-D-galactosamine (R06004, EC 3.2.1.52). Catalysed by hexosaminidase: 117619323, 117619481.
